EMBL GEMs Bifidobacterium biavatii DSM 23969: Amino acids and related molecules
Organism: Bifidobacterium biavatii DSM 23969
6 reactions and 2 genes.
The model file names no subsystems; reactions are grouped by the subsystem or pathway that their identifiers have in BiGG, VMH, KEGG or MetaCyc, so a group may be only a fragment of its pathway.

1. Acetylornithine deacetylase (ACODA_1), EC 3.5.1.14, 3.5.1.16
   N2-Acetyl-L-ornithine + H2O => Acetate + L Ornithine  (cytosol)

2. Ornithine carbamoyltransferase (OCBT_1), EC 2.1.3.3
   Carbamoyl phosphate + L Ornithine <=> L-Citrulline + H+ + Phosphate  (cytosol)

3. Ornithine transacetylase (ORNTAC_1), EC 2.3.1.35
   N2-Acetyl-L-ornithine + L-Glutamate <=> N-Acetyl-L-glutamate + L Ornithine  (cytosol)

4. Tryptophanase  L cysteine (TRPAS1), EC 4.4.1.1, 4.4.1.28, 4.4.1.8
   L-Cysteine + H2O => H+ + Hydrogen sulfide + Ammonium + Pyruvate  (cytosol)
   Genes: WP_033492463.1

5. L methionine R oxide reductase  trdrd (METSR_R1)
   Reduced thioredoxin + L methionine R oxide => H2O + L-Methionine + Oxidized thioredoxin  (cytosol)
   Genes: WP_033494389.1

6. L methionine R oxide  H2O2 (METSR_R2)
   Hydrogen peroxide + L-Methionine => H2O + L methionine R oxide  (cytosol)
   Genes: WP_033494389.1